# Integrin signaling - Caretta caretta (Loggerhead turtle)
KEGG pathway ccay04518
Organism: Caretta caretta (Loggerhead turtle) (Eukaryotes > Animals > Reptiles > Testudines)
Projected from a reference pathway through KEGG orthologs, so not all of it need apply to this organism.

Interactions and regulation (reference wiring, genes placed by orthology)
* Key: -> activation, -| inhibition, => induced expression, =| repressed expression, --- binding, -+- dissociation, ..> indirect effect, -/- lost interaction, ... state change.
* LAMC3 group (LAMC3, LAMB4, LAMA1, LAMA2, LAMA3, LAMA4, LAMB1, LAMB2, LAMB3, LAMC1, LAMC2, 125639428 [LAMB2]) -> the complex of ITGB1 + ITGA3
* VCAM1 -> the complex of ITGA9 + ITGB1
* FN1 -> the complex of ITGB1 + ITGA5
* FN1 -> the complex of ITGAV + ITGB1
* COL1A1 group (COL1A1, COL1A2, COL2A1, COL4A2, COL4A1, COL4A3, COL4A4, COL4A6, COL4A5, COL6A6, COL6A3, COL6A1, COL6A2, COL9A3, COL9A2, COL9A1, 125631019 [COL6A]) -> the complex of ITGB1 + ITGA1
* LAMC3 group -> the complex of ITGB1 + ITGA1
* COL1A1 group -> the complex of ITGA2 + ITGB1
* LAMC3 group -> the complex of ITGA2 + ITGB1
* CHAD -> the complex of ITGA2 + ITGB1
* RELN -> the complex of ITGB1 + ITGA3
* THBS3 group (THBS3, COMP, THBS2, THBS4, THBS1) -> the complex of ITGB1 + ITGA3
* LAMC3 group -> the complex of ITGB1 + ITGA6
* SPP1 -> the complex of ITGA9 + ITGB1
* TNXB group (TNXB, TNC, TNR, TNN) -> the complex of ITGA9 + ITGB1
* VCAM1 -> the complex of ITGB1 + ITGA4
* MADCAM1 -> the complex of ITGB1 + ITGA4
* 125645307 [CDH1] -> ITGB7
* 125627517 [C3]/125627527 [C3]/125627805 [C3] -> ITGB2
* FGA/FGB/FGG -> ITGB2
* FN1 -> the complex of ITGA8 + ITGB1
* VTN -> the complex of ITGA8 + ITGB1
* TNXB group -> the complex of ITGA8 + ITGB1
* FBN1 -> the complex of ITGB1 + ITGA5
* SPP1 -> the complex of ITGB1 + ITGA5
* THBS3 group -> the complex of ITGB1 + ITGA5
* SPP1 -> the complex of ITGAV + ITGB1
* VTN -> the complex of ITGAV + ITGB1
* VTN -> the complex of ITGAV + ITGB3
* FN1 -> the complex of ITGAV + ITGB3
* VWF -> the complex of ITGAV + ITGB3
* SPP1 -> the complex of ITGAV + ITGB3
* COL1A1 group -> the complex of ITGA10 + ITGB1
* COL1A1 group -> the complex of ITGA11 + ITGB1
* LAMC3 group -> the complex of ITGB1 + ITGA7
* LAMC3 group -> the complex of ITGA6 + ITGB4
* FN1 -> the complex of ITGA4 + ITGB7
* FN1 -> the complex of ITGB1 + ITGA4
* SPP1 -> the complex of ITGB1 + ITGA4
* THBS3 group -> the complex of ITGB1 + ITGA4
* MADCAM1 -> the complex of ITGA4 + ITGB7
* VCAM1 -> the complex of ITGA4 + ITGB7
* 125627517 [C3]/125627527 [C3]/125627805 [C3] -> ITGB2
* FGA/FGB/FGG -> ITGB2
* VCAM1 -> ITGB2
* FGA/FGB/FGG -> ITGB2
* the complex of NPNT + FREM2/FREM1 + FRAS1 -> the complex of ITGA8 + ITGB1
* FN1 -> the complex of ITGA2B + ITGB3
* VWF -> the complex of ITGA2B + ITGB3
* THBS3 group -> the complex of ITGA2B + ITGB3
* FGA/FGB/FGG -> the complex of ITGA2B + ITGB3
* THBS3 group -> the complex of ITGAV + ITGB3
* VTN -> the complex of ITGAV + ITGB5
* IBSP -> the complex of ITGAV + ITGB5
* SPP1 -> the complex of ITGAV + ITGB5
* DMP1 -> the complex of ITGAV + ITGB3
* FGA/FGB/FGG -> the complex of ITGAV + ITGB3
* TGFB1 -> the complex of ITGAV + ITGB5
* SPP1 -> the complex of ITGA4 + ITGB7
* FN1 -> ITGB2
* VTN -> the complex of ITGA2B + ITGB3
* FN1 -> the complex of ITGB6 + ITGAV
* TNXB group -> the complex of ITGB6 + ITGAV
* FN1 -> the complex of ITGB8 + ITGAV
* TGFB1 -> the complex of ITGB6 + ITGAV
* TGFB1 -> the complex of ITGB8 + ITGAV
* CHAD group (LAMC3, CHAD, COL1A1, COL1A2, COL2A1, COL4A2, COL4A1, COL4A3, COL4A4, COL4A6, COL4A5, COL6A6, COL6A3, COL6A1, COL6A2, COL9A3, COL9A2, COL9A1, THBS3, COMP, THBS2, THBS4, FREM2, FREM1, DMP1, FBN1, FGA, FGB, FGG, LAMB4, FN1, NPNT, LAMA1, LAMA2, TNXB, TNC, TNR, TNN, IBSP, LAMA3, LAMA4, LAMB1, LAMB2, LAMB3, LAMC1, LAMC2, RELN, SPP1, TGFB1, THBS1, VCAM1, VTN, VWF, FRAS1, MADCAM1, 125631019 [COL6A], 125639428 [LAMB2], 125627517 [C3], 125627527 [C3], 125627805 [C3], 125645307 [CDH1]) -> the complex of ITGB1 group (ITGB1, ITGB2, ITGB3, ITGB4, ITGB5, ITGB6, ITGB7, ITGB8) + ITGA11 group (ITGA11, ITGA6, ITGA1, ITGA2, ITGA2B, ITGA3, ITGA4, ITGA5, ITGA7, ITGA9, ITGAL, ITGAV, ITGA10, ITGA8)
* the complex of ITGB1 group + ITGA11 group -> FLNA/FLNB; TLN1/TLN2; VCL; PXN; ACTN4/ACTN1; FERMT2/FERMT1/FERMT3; the complex of PARVB/PARVG/PARVA + LIMS1/LIMS2 + ILK; PTK2; SRC
* PXN -> ACTG1 group (ACTG1, ACTL8, ACTBL2, ACTRT3, ACTB, 125631072 [ACTB_G1], 125643424 [ACTB_G1], 125643988 [ACTB_G1], 125644321 [ACTB_G1])
* VCL -> ACTG1 group
* TLN1/TLN2 -> ACTG1 group
* FLNA/FLNB -> ACTG1 group
* the complex of PARVB/PARVG/PARVA + LIMS1/LIMS2 + ILK -> ACTG1 group; ARHGEF6
* ARHGEF6 -> RAC1/RAC2/RAC3; CDC42
* CDC42 -> ACTG1 group (indirect effect)
* RAC1/RAC2/RAC3 -> ACTG1 group (indirect effect)
* ACTN4/ACTN1 -> ACTG1 group
* SRC -> PIK3R2 group (PIK3R2, PIK3R1, PIK3R3, PIK3CD, PIK3CA, PIK3CB, 125628531 [PIK3CA_B_D])
* PIK3R2 group -> AKT2/AKT3/AKT1 (indirect effect)
* AKT2/AKT3/AKT1 -> MTOR (phosphorylation)
* PTK2 -> PIK3R2 group
* ILK -| GSK3B (phosphorylation)
* ILK -> AKT2/AKT3/AKT1 (phosphorylation)
* GSK3B -| CTNNB1 (phosphorylation)
* CTNNB1 -> CCND1/CCND2/CCND3 (indirect effect)
* EGF group (EGF, VEGFC, VEGFD, HGF, IGF1, PDGFA, PDGFB, PGF, PDGFD, PDGFC, VEGFA, 125629104 [PGF]) -> EGFR group (EGFR, ERBB2, FLT1, FLT4, IGF1R, KDR, MET, PDGFRA, PDGFRB, 125642670 [FLT1])

Genes
* PIK3CD (125624203): phosphatidylinositol 4,5-bisphosphate 3-kinase catalytic subunit delta isoform [K00922; EC 2.7.1.153]
* 125628531: phosphatidylinositol 4,5-bisphosphate 3-kinase catalytic subunit alpha isoform-like [K00922; EC 2.7.1.153]
* PIK3CA (125642142): phosphatidylinositol 4,5-bisphosphate 3-kinase catalytic subunit alpha isoform isoform X1 [K00922; EC 2.7.1.153]
* PIK3CB (125642447): phosphatidylinositol 4,5-bisphosphate 3-kinase catalytic subunit beta isoform isoform X1 [K00922; EC 2.7.1.153]
* CTNNB1 (125631735): catenin beta-1 [K02105]
* PIK3R2 (125626958): phosphatidylinositol 3-kinase regulatory subunit beta isoform X1 [K02649]
* PIK3R1 (125636597): phosphatidylinositol 3-kinase regulatory subunit alpha isoform X1 [K02649]
* PIK3R3 (125640830): phosphatidylinositol 3-kinase regulatory subunit gamma isoform X1 [K02649]
* GSK3B (125621702): glycogen synthase kinase-3 beta isoform X1 [K03083; EC 2.7.11.26]
* VWF (125623879): von Willebrand factor [K03900]
* FGA (125635418): fibrinogen alpha chain [K03903]
* FGB (125635582): fibrinogen beta chain [K03904]
* FGG (125635429): fibrinogen gamma chain [K03905]
* 125627517: complement C3-like [K03990]
* 125627527: venom factor-like [K03990]
* 125627805: complement C3 alpha chain-like [K03990]
* EGF (125635272): epidermal growth factor [K04357]
* PDGFA (125643930): platelet-derived growth factor subunit A [K04359]
* EGFR (125631817): epidermal growth factor receptor isoform X1 [K04361; EC 2.7.10.1]
* PDGFRA (125635912): platelet-derived growth factor receptor alpha [K04363; EC 2.7.10.1]
* RAC1 (125643452): ras-related C3 botulinum toxin substrate 1 [K04392]
* CDC42 (125624339): cell division control protein 42 homolog isoform X1 [K04393]
* FLNA (125628032): LOW QUALITY PROTEIN: filamin-A [K04437]
* AKT2 (125628110): RAC-beta serine/threonine-protein kinase isoform X1 [K04456; EC 2.7.11.1]
* AKT3 (125633846): RAC-gamma serine/threonine-protein kinase isoform X1 [K04456; EC 2.7.11.1]
* AKT1 (125638191): RAC-alpha serine/threonine-protein kinase isoform X1 [K04456; EC 2.7.11.1]
* CCND1 (125638229): G1/S-specific cyclin-D1 [K04503]
* THBS3 (125625913): thrombospondin-3 isoform X1 [K04659]
* COMP (125626944): cartilage oligomeric matrix protein [K04659]
* THBS2 (125633947): thrombospondin-2 [K04659]
* THBS4 (125636495): thrombospondin-4 [K04659]
* ERBB2 (125626753): receptor tyrosine-protein kinase erbB-2 [K05083; EC 2.7.10.1]
* IGF1R (125643327): insulin-like growth factor 1 receptor isoform X1 [K05087; EC 2.7.10.1]
* PDGFRB (125640811): platelet-derived growth factor receptor beta [K05089; EC 2.7.10.1]
* FLT1 (125635173): vascular endothelial growth factor receptor 1 isoform X1 [K05096; EC 2.7.10.1]
* 125642670: vascular endothelial growth factor receptor kdr-like isoform X1 [K05096; EC 2.7.10.1]
* FLT4 (125640897): vascular endothelial growth factor receptor 3 isoform X1 [K05097; EC 2.7.10.1]
* KDR (125635910): vascular endothelial growth factor receptor 2 isoform X1 [K05098; EC 2.7.10.1]
* MET (125630351): hepatocyte growth factor receptor [K05099; EC 2.7.10.1]
* VEGFA (125633782): vascular endothelial growth factor A isoform X1 [K05448]
* VEGFC (125635734): vascular endothelial growth factor C/D [K05449]
* VEGFD (125641502): vascular endothelial growth factor C/D [K05449]
* PDGFD (125634000): platelet derived growth factor C/D [K05450]
* PDGFC (125635610): platelet derived growth factor C/D [K05450]
* IGF1 (125627421): insulin-like growth factor 1 [K05459]
* HGF (125630483): hepatocyte growth factor [K05460]
* LAMC1 (125641177): laminin, gamma 1 [K05635]
* LAMB1 (125630409): laminin, beta 1 [K05636]
* LAMA1 (125632329): laminin, alpha 1/2 [K05637]
* LAMA2 (125634182): laminin, alpha 1/2 [K05637]
* 125645307: B-cadherin-like [K05689]
* ACTG1 (125621162): actin, cytoplasmic 2 [K05692]
* ACTL8 (125624242): actin-like protein 8 [K05692]
* 125631072: actin, muscle [K05692]
* ACTBL2 (125636901): LOW QUALITY PROTEIN: beta-actin-like protein 2 [K05692]
* ACTRT3 (125642905): actin-related protein T3 [K05692]
* 125643424: actin, cytoplasmic type 5 [K05692]
* ACTB (125643554): actin, cytoplasmic 1 [K05692]
* 125643988: uncharacterized protein LOC125643988 [K05692]
* 125644321: actin, cytoplasmic type 5-like [K05692]
* ACTN4 (125628398): alpha-actinin-4 isoform X1 [K05699]
* ACTN1 (125637611): alpha-actinin-1 isoform X1 [K05699]
* VCL (125640217): vinculin isoform X1 [K05700]
* SRC (125621973): proto-oncogene tyrosine-protein kinase Src isoform X1 [K05704; EC 2.7.10.2]
* FN1 (125644851): fibronectin isoform X1 [K05717]
* ITGAL (125638525): integrin alpha-L [K05718]
* ITGB1 (125631290): integrin beta-1 isoform X1 [K05719]
* PTK2 (125632875): focal adhesion kinase 1 isoform X1 [K05725; EC 2.7.10.2]
* ARHGEF6 (125642885): Rho guanine nucleotide exchange factor 6 [K05729]
* PXN (125623234): paxillin [K05760]
* COL1A1 (125626786): collagen type I alpha [K06236]
* COL1A2 (125631441): collagen type I alpha [K06236]
* COL4A2 (125638850): collagen alpha-2(IV) chain [K06237]
* COL4A1 (125638858): collagen alpha-1(IV) chain isoform X1 [K06237]
* COL4A3 (125642575): collagen alpha-3(IV) chain [K06237]
* COL4A4 (125642576): collagen alpha-4(IV) chain isoform X1 [K06237]
* COL4A6 (125643135): collagen alpha-6(IV) chain isoform X1 [K06237]
* COL4A5 (125643229): collagen alpha-5(IV) chain isoform X1 [K06237]
* 125631019: LOW QUALITY PROTEIN: collagen alpha-4(VI) chain-like [K06238]
* COL6A6 (125631683): collagen alpha-6(VI) chain [K06238]
* COL6A3 (125644813): collagen alpha-3(VI) chain [K06238]
* COL6A1 (125644819): collagen alpha-1(VI) chain [K06238]
* COL6A2 (125644894): collagen alpha-2(VI) chain isoform X1 [K06238]
* LAMA3 (125631052): laminin, alpha 3/5 [K06240]
* LAMA4 (125634262): laminin, alpha 4 [K06241]
* 125639428: laminin, beta 2 [K06243]
* LAMB2 (125639429): laminin, beta 2 [K06243]
* LAMB3 (125625140): laminin, beta 3 [K06244]
* LAMB4 (125630407): laminin, beta 4 [K06245]
* LAMC2 (125641178): laminin, gamma 2 [K06246]
* LAMC3 (125623590): laminin, gamma 3 [K06247]
* CHAD (125621256): chondroadherin [K06248]
* RELN (125630448): reelin [K06249; EC 3.4.21.-]
* SPP1 (125635673): secreted phosphoprotein 1 [K06250]
* VTN (125624037): vitronectin [K06251]
* TNXB (125621156): tenascin [K06252]
* TNC (125623419): tenascin [K06252]
* TNR (125641098): tenascin [K06252]
* TNN (125641309): tenascin [K06252]
* IBSP (125635498): integrin binding sialoprotein [K06253]
* TLN1 (125629284): talin-1 [K06271]
* TLN2 (125643602): talin-2 [K06271]
* ILK (125638817): integrin-linked protein kinase isoform X1 [K06272; EC 2.7.11.1]
* PARVB (125624450): beta-parvin isoform X1 [K06275]
* PARVG (125624460): gamma-parvin [K06275]
* PARVA (125639092): alpha-parvin isoform X1 [K06275]
* ITGB2 (125644690): integrin beta-2 isoform X1 [K06464]
* ITGA2B (125626580): LOW QUALITY PROTEIN: integrin alpha-IIb [K06476]
* ITGA1 (125637167): integrin alpha-1 [K06480]
* ITGA2 (125637166): integrin alpha-2 isoform X1 [K06481]
* ITGA3 (125626591): integrin alpha-3 isoform X1 [K06482]
* ITGA4 (125644990): LOW QUALITY PROTEIN: integrin alpha-4 [K06483]
* ITGA5 (125627538): integrin alpha-5 isoform X1 [K06484]
* ITGA6 (125644516): integrin alpha-6 isoform X1 [K06485]
* ITGAV (125644808): integrin alpha-V [K06487]
* ITGB3 (125626836): integrin beta-3 [K06493]
* ITGB4 (125621351): integrin beta-4 isoform X1 [K06525]
* VCAM1 (125641887): vascular cell adhesion molecule 1 [K06527]
* ITGA7 (125627428): LOW QUALITY PROTEIN: integrin alpha-7 [K06583]
* ITGA8 (125631391): integrin alpha 8 [K06584]
* ITGA9 (125631788): integrin alpha 9 [K06585]
* ITGA10 (125625971): integrin alpha 10 [K06586]
* ITGA11 (125644032): integrin alpha 11 [K06587]
* ITGB5 (125644705): integrin beta 5 [K06588]
* ITGB6 (125645095): integrin beta-6 [K06589]
* ITGB7 (125629345): LOW QUALITY PROTEIN: integrin beta-7 [K06590]
* ITGB8 (125631511): integrin beta-8 isoform X1 [K06591]
* MADCAM1 (125627068): mucosal vascular addressin cell adhesion molecule 1 [K06779]
* NPNT (125635243): nephronectin [K06824]
* FBN1 (125644191): fibrillin-1 isoform X1 [K06825]
* MTOR (125624346): serine/threonine-protein kinase mTOR isoform X1 [K07203; EC 2.7.11.1]
* RAC2 (125628407): ras-related C3 botulinum toxin substrate 2 isoform X1 [K07860]
* RAC3 (125621189): ras-related C3 botulinum toxin substrate 3 [K07861]
* COL9A3 (125622675): collagen type IX alpha [K08131]
* COL9A2 (125624630): collagen type IX alpha [K08131]
* COL9A1 (125634787): collagen type IX alpha [K08131]
* CCND2 (125623801): G1/S-specific cyclin-D2 [K10151]
* CCND3 (125624926): G1/S-specific cyclin-D3 [K10152]
* TGFB1 (125628071): transforming growth factor beta-1 proprotein [K13375]
* THBS1 (125638126): thrombospondin-1 [K16857]
* 125629104: placenta growth factor [K16859]
* PGF (125637597): placenta growth factor [K16859]
* FERMT1 (125633369): fermitin family homolog 1 [K17082]
* FERMT2 (125638144): fermitin family homolog 2 isoform X1 [K17083]
* FERMT3 (125640621): fermitin family homolog 3 isoform X1 [K17084]
* PDGFB (125629091): platelet-derived growth factor subunit B [K17386]
* COL2A1 (125629333): collagen type II alpha [K19719]
* DMP1 (125635439): dentin matrix acidic phosphoprotein 1 [K23328]
* LIMS1 (125639471): LIM and senescent cell antigen-like-containing domain protein 1 isoform X1 [K23354]
* LIMS2 (125642344): LIM and senescent cell antigen-like-containing domain protein 2 isoform X1 [K23354]
* FRAS1 (125635292): extracelluar matrix protein FRAS1 [K23379]
* FREM2 (125635973): FRAS1-related extracelluar matrix protein 1/2 [K23380]
* FREM1 (125636917): FRAS1-related extracelluar matrix protein 1/2 [K23380]
* FLNB (125639737): filamin-B [K27392]
